One subsystem of EMBL GEMs Butyrivibrio hungatei NK4A153, a genome-scale metabolic model of Butyrivibrio hungatei NK4A153: 3 reactions and 1 gene.
The model file names no subsystems; reactions are grouped by the subsystem or pathway that their identifiers have in BiGG, VMH, KEGG or MetaCyc, so a group may be only a fragment of its pathway.

1. Fatty acid  CoA ligase  hexadecanoate, EC 6.2.1.3
   ATP + CoA + Hexadecanoate (n-C16:0) -> AMP + Palmitoyl-CoA (n-C16:0CoA) + Diphosphate  (cytosol)
   Genes: WP_027208357.1

2. Fatty acid  CoA ligase  hexadecenoate
   ATP + CoA + Hexadecenoate (n-C16:1) -> AMP + Hexadecenoyl-CoA (n-C16:1CoA) + Diphosphate  (cytosol)
   Genes: WP_027208357.1

3. Fatty acid  CoA ligase  octadecenoate
   ATP + CoA + Octadecenoate (n-C18:1) -> AMP + Octadecenoyl-CoA (n-C18:1CoA) + Diphosphate  (cytosol)
   Genes: WP_027208357.1

Subsystem: Fatty acid activation